Organism: Shouchella lehensis G1. Proteins placed by automatic annotation (unreviewed entries).

Sub-pathway: sn-glycerol 3-phosphate from glycerol
Step 1 of 1: glycerol kinase (EC 2.7.1.30). Genes: glpK (BleG1_3884, A0A060LYV5)
  glycerol + ATP = sn-glycerol 3-phosphate + ADP + H(+) [RHEA:21644]

Sub-pathway: glycerone phosphate from sn-glycerol 3-phosphate (anaerobic route)
Step 1 of 1: glycerol-3-phosphate dehydrogenase (EC 1.1.5.3). Genes: BleG1_1147 (A0A060LVD8), BleG1_1312 (A0A060LVS9), BleG1_3883 (A0A060M329)
  a quinone + sn-glycerol 3-phosphate = dihydroxyacetone phosphate + a quinol [RHEA:18977]

Pathway: glycerol degradation via glycerol kinase pathway (polyol metabolism) in Shouchella lehensis G1.
